A KEGG organism pathway
Organism: Williamsoniiplasma luminosum (Prokaryotes > Bacteria > Mycoplasmatota > Williamsoniiplasma)
Projected from a reference pathway through KEGG orthologs, so not all of it need apply to this organism.

Genes
  uvrA (ELUMI_v1c00880): excinuclease ABC subunit A [K03701]
  uvrB (ELUMI_v1c00890): excinuclease ABC subunit B [K03702]
  uvrC (ELUMI_v1c07640): excinuclease ABC subunit C [K03703]
  pcrA (ELUMI_v1c00400): ATP-dependent DNA helicase [K03657; EC 5.6.2.4]
  polA (ELUMI_v1c03360): DNA polymerase I [K02335; EC 2.7.7.7]
  ligA (ELUMI_v1c00350): NAD-dependent DNA ligase [K01972; EC 6.5.1.2]

Name of this pathway: Nucleotide excision repair - Williamsoniiplasma luminosum
KEGG pathway elj03420
Class: Genetic Information Processing > Replication and repair
